Coenzyme A biosynthesis in Leeuwenhoekiella aequorea

Class: Cofactor biosynthesis. Proteins placed by automatic annotation (unreviewed entries).

Sub-pathway: CoA from (R)-pantothenate
Step 1 of 5: pantothenate kinase (EC 2.7.1.33). Genes: coaX (DSM00_1961, A0A4Q0P872)
  (R)-pantothenate + ATP = (R)-4'-phosphopantothenate + ADP + H(+) [RHEA:16373]
Step 3 of 5: phosphopantothenoylcysteine decarboxylase (EC 4.1.1.36); phosphopantothenate--cysteine ligase (CTP) (EC 6.3.2.5). Genes: coaBC (DSM00_846, A0A4Q0P947)
  N-[(R)-4-phosphopantothenoyl]-L-cysteine + H(+) = (R)-4'-phosphopantetheine + CO2 [RHEA:16793]
  (R)-4'-phosphopantothenate + L-cysteine + CTP = N-[(R)-4-phosphopantothenoyl]-L-cysteine + CMP + diphosphate + H(+) [RHEA:19397]
Step 4 of 5: pantetheine-phosphate adenylyltransferase (EC 2.7.7.3). Genes: coaD (DSM00_3034, A0A4Q0P1V1)
  (R)-4'-phosphopantetheine + ATP + H(+) = 3'-dephospho-CoA + diphosphate [RHEA:19801]
Step 5 of 5: dephospho-CoA kinase (EC 2.7.1.24). Genes: coaE (DSM00_852, A0A4Q0P915)
  3'-dephospho-CoA + ATP = ADP + CoA + H(+) [RHEA:18245]
